Alpha-ribazole biosynthesis in Oceanispirochaeta crateris

Class: Nucleoside biosynthesis. Proteins placed by automatic annotation (unreviewed entries).

Sub-pathway: alpha-ribazole from 5,6-dimethylbenzimidazole
Step 1 of 2: nicotinate-nucleotide--dimethylbenzimidazole phosphoribosyltransferase (EC 2.4.2.21). Genes: cobT (EXM22_05750, A0A5C1QLU4)
  5,6-dimethylbenzimidazole + nicotinate beta-D-ribonucleotide = alpha-ribazole 5'-phosphate + nicotinate + H(+) [RHEA:11196]
